Pathway: Phenylalanine, tyrosine and tryptophan biosynthesis - Actinoplanes sp. SE50
KEGG pathway acts00400
Organism: Actinoplanes sp. SE50 (Prokaryotes > Bacteria > Actinomycetota > Actinoplanes)
Derived from the reference map by orthology, which does not show that the pathway is active here.
Class: Metabolism > Amino acid metabolism

## Shikimate pathway, phosphoenolpyruvate + erythrose-4P => chorismate (module M00022, partly present)
1) Phosphoenolpyruvate + D-Erythrose 4-phosphate => 2-Dehydro-3-deoxy-D-arabino-heptonate 7-phosphate. Phosphoenolpyruvate + D-Erythrose 4-phosphate + H2O <=> 2-Dehydro-3-deoxy-D-arabino-heptonate 7-phosphate + Orthophosphate (R01826, EC 2.5.1.54). Catalysed by 3-deoxy-7-phosphoheptulonate synthase: ACWT_0575, ACWT_1576.
2) 2-Dehydro-3-deoxy-D-arabino-heptonate 7-phosphate => 3-Dehydroquinate. 2-Dehydro-3-deoxy-D-arabino-heptonate 7-phosphate <=> 3-Dehydroquinate + Orthophosphate (R03083, EC 4.2.3.4). Catalysed by 3-dehydroquinate synthase: ACWT_6350.
3) 3-Dehydroquinate <=> 3-Dehydroshikimate. 3-Dehydroquinate <=> 3-Dehydroshikimate + H2O (R03084, EC 4.2.1.10). Catalysed by 3-dehydroquinate dehydratase II: ACWT_6349.
4) 3-Dehydroshikimate <=> Shikimate. Reaction R02413. No gene is listed for this step.
5) Shikimate => Shikimate 3-phosphate. ATP + Shikimate <=> ADP + Shikimate 3-phosphate (R02412, EC 2.7.1.71). Catalysed by shikimate kinase: ACWT_6351.
6) Shikimate 3-phosphate <=> 5-O-(1-Carboxyvinyl)-3-phosphoshikimate. Phosphoenolpyruvate + Shikimate 3-phosphate <=> Orthophosphate + 5-O-(1-Carboxyvinyl)-3-phosphoshikimate (R03460, EC 2.5.1.19). Catalysed by 3-phosphoshikimate 1-carboxyvinyltransferase: ACWT_7442.
7) 5-O-(1-Carboxyvinyl)-3-phosphoshikimate => Chorismate. 5-O-(1-Carboxyvinyl)-3-phosphoshikimate <=> Chorismate + Orthophosphate (R01714, EC 4.2.3.5). Catalysed by chorismate synthase: ACWT_6352.

## Tryptophan biosynthesis, chorismate => tryptophan (module M00023, partly present)
1) Chorismate => Anthranilate. Chorismate + Ammonia <=> Anthranilate + Pyruvate + H2O (R00985, EC 4.1.3.27). Catalysed by anthranilate synthase component I: ACWT_1681. Alternatively: Chorismate + L-Glutamine <=> Anthranilate + Pyruvate + L-Glutamate (R00986, EC 4.1.3.27). Catalysed by anthranilate synthase component I: ACWT_1681.
2) Anthranilate <=> N-(5-Phospho-D-ribosyl)anthranilate. N-(5-Phospho-D-ribosyl)anthranilate + Diphosphate <=> Anthranilate + 5-Phospho-alpha-D-ribose 1-diphosphate (R01073, EC 2.4.2.18). Catalysed by anthranilate phosphoribosyltransferase: ACWT_1523.
3) N-(5-Phospho-D-ribosyl)anthranilate <=> 1-(2-Carboxyphenylamino)-1-deoxy-D-ribulose 5-phosphate (R03509, EC 5.3.1.24). Catalysed by phosphoribosyl isomerase A: ACWT_1662.
4) 1-(2-Carboxyphenylamino)-1-deoxy-D-ribulose 5-phosphate <=> Indoleglycerol phosphate. 1-(2-Carboxyphenylamino)-1-deoxy-D-ribulose 5-phosphate <=> Indoleglycerol phosphate + CO2 + H2O (R03508, EC 4.1.1.48). Catalysed by indole-3-glycerol phosphate synthase: ACWT_1684.
5) Indoleglycerol phosphate <=> L-Tryptophan. L-Serine + Indoleglycerol phosphate <=> L-Tryptophan + D-Glyceraldehyde 3-phosphate + H2O (R02722, EC 4.2.1.20). Catalysed by tryptophan synthase alpha chain: ACWT_1686, ACWT_2524; tryptophan synthase beta chain: ACWT_1685, ACWT_2525.

## Phenylalanine biosynthesis, chorismate => phenylpyruvate => phenylalanine (module M00024, partly present)
1) Chorismate <=> Prephenate (R01715, EC 5.4.99.5). Catalysed by chorismate mutase: ACWT_0770.
2) Prephenate => Phenylpyruvate. Prephenate <=> Phenylpyruvate + H2O + CO2 (R01373, EC 4.2.1.51). Catalysed by prephenate dehydratase: ACWT_8173.
3) Phenylpyruvate <=> L-Phenylalanine. L-Phenylalanine + 2-Oxoglutarate <=> Phenylpyruvate + L-Glutamate (R00694, EC 2.6.1.1, 2.6.1.9). Catalysed by aspartate aminotransferase: ACWT_2833, ACWT_5951; histidinol-phosphate aminotransferase: ACWT_1185, ACWT_1658, ACWT_6066, ACWT_7899.

## Tyrosine biosynthesis, chorismate => HPP => tyrosine (module M00025, partly present)
1) Chorismate <=> Prephenate. Reaction R01715 (ACWT_0770), as in step 1 of module M00024.
2) Prephenate <=> 3-(4-Hydroxyphenyl)pyruvate. Prephenate + NAD+ <=> 3-(4-Hydroxyphenyl)pyruvate + CO2 + NADH + H+ (R01728, EC 1.3.1.12). Catalysed by prephenate dehydrogenase: ACWT_8011.
3) 3-(4-Hydroxyphenyl)pyruvate <=> L-Tyrosine. L-Tyrosine + 2-Oxoglutarate <=> 3-(4-Hydroxyphenyl)pyruvate + L-Glutamate (R00734, EC 2.6.1.1, 2.6.1.9). Catalysed by aspartate aminotransferase: ACWT_2833, ACWT_5951; histidinol-phosphate aminotransferase: ACWT_1185, ACWT_1658, ACWT_6066, ACWT_7899.

## Further reactions
- L-Arogenate => L-Phenylalanine. L-Arogenate <=> L-Phenylalanine + H2O + CO2 (R00691, EC 4.2.1.51). Catalysed by prephenate dehydratase: ACWT_8173.
- Indoleglycerol phosphate <=> Indole. Indoleglycerol phosphate <=> Indole + D-Glyceraldehyde 3-phosphate (R02340, EC 4.2.1.20). Catalysed by tryptophan synthase alpha chain: ACWT_1686, ACWT_2524; tryptophan synthase beta chain: ACWT_1685, ACWT_2525.
- Indole => L-Tryptophan. L-Serine + Indole <=> L-Tryptophan + H2O (R00674, EC 4.2.1.20). Catalysed by tryptophan synthase alpha chain: ACWT_1686, ACWT_2524; tryptophan synthase beta chain: ACWT_1685, ACWT_2525.

## Compounds on the reference map, across all species
Phosphoenolpyruvate; L-Tryptophan; L-Phenylalanine; L-Tyrosine; Anthranilate; 5-Phospho-alpha-D-ribose 1-diphosphate; Phenylpyruvate; 3,4-Dihydroxybenzoate; Chorismate; Prephenate; D-Erythrose 4-phosphate; Quinate; D-Fructose 1,6-bisphosphate; L-Aspartate 4-semialdehyde; Indole; Shikimate; 3-Hydroxybenzoate; L-Arogenate; 3-Dehydroquinate; D-Fructose 1-phosphate; 3-(4-Hydroxyphenyl)pyruvate; 5-O-(1-Carboxyvinyl)-3-phosphoshikimate; 1-(2-Carboxyphenylamino)-1-deoxy-D-ribulose 5-phosphate; 3-Dehydroshikimate; Shikimate 3-phosphate; Indoleglycerol phosphate; N-(5-Phospho-D-ribosyl)anthranilate; 2-Dehydro-3-deoxy-D-arabino-heptonate 7-phosphate; 6-Deoxy-5-ketofructose 1-phosphate; 2-Amino-3,7-dideoxy-D-threo-hept-6-ulosonic acid; L-Homophenylalanine; 2-Oxo-4-phenylbutyric acid; 2-Benzylmalic acid; 3-Benzylmalic acid; (4R,5R)-4,5-Dihydroxycyclohexa-1(6),2-diene-1-carboxylate

## Related pathways
- Glycolysis / Gluconeogenesis; Pentose phosphate pathway; Ubiquinone and other terpenoid-quinone biosynthesis; Tyrosine metabolism; Phenylalanine metabolism; Benzoate degradation; Tryptophan metabolism; Carbon fixation by Calvin cycle; Folate biosynthesis; Biosynthesis of siderophore group nonribosomal peptides; Biosynthesis of enediyne antibiotics
